Thiamine biosynthesis in Paradevosia shaoguanensis J5-3

Genome GCF_016801025.1 (Alphaproteobacteria); 2 of 11 orthologous groups present.

- ThiE, Thiamine monophosphate synthase (COG0352; EC 2.5.1.3): JNE37_RS12030 (WP_203062961.1, 203 aa)
  (1) 2-[(2R,5Z)-2-carboxy-4-methylthiazol-5(2H)-ylidene]ethyl phosphate + 4-amino-2-methyl-5-(diphosphooxymethyl)pyrimidine + 2 H(+) = thiamine phosphate + CO2 + diphosphate. (2) 2-(2-carboxy-4-methylthiazol-5-yl)ethyl phosphate + 4-amino-2-methyl-5-(diphosphooxymethyl)pyrimidine + 2 H(+) = thiamine phosphate + CO2 + diphosphate. (3) 4-methyl-5-(2-phosphooxyethyl)-thiazole + 4-amino-2-methyl-5-(diphosphooxymethyl)pyrimidine + H(+) = thiamine phosphate + diphosphate
- ThiN, Thiamine pyrophosphokinase (COG1564; EC 2.7.6.2): JNE37_RS12370 (WP_052015644.1, 229 aa)
  thiamine + ATP = thiamine diphosphate + AMP + H(+)
Not found in this genome: ThiC (COG0422), ThiD (COG0351), ThiS (COG2104), ThiI (COG0301), ThiG (COG2022), ThiH (COG1060), ThiL (COG0611), ThiM (COG2145), ThiR (COG1992)
